Pathway: Mycolic acid biosynthesis - Erwinia pyrifoliae DSM 12163
KEGG pathway epr00074
Organism: Erwinia pyrifoliae DSM 12163 (Prokaryotes > Bacteria > Enterobacteria > Erwinia)
Derived from the reference map by orthology, which does not show that the pathway is active here.
Class: Metabolism > Lipid metabolism

Mycolic acids are alpha-alkyl, beta-hydroxy long-chain fatty acids, which are essential components of the cell walls of mycobacteria and related bacteria such as Nocardia and Rhodococcus. The structures of mycolic acids are composed of a meromycolic chain and an alpha-branch. Functional groups and carbon chain lengths vary depending on the genus, species and strain levels of bacteria. Corynebacteria also synthesize mycolic acids, called corynomycolic acids, which are shorter and less modified than mycobacterial mycolic acids. In mycobacteria, the biosynthetic pathway starts with de novo synthesis and elongation of fatty acids by FAS I and FAS II, respectively. FAS II products undergo further elongation, desaturation and modification to produce meromycolic acids, while carboxylation of very-long-chain acyl-CoA further elongated by FAS I yields carboxyacyl-CoA (alpha-branch). Mycolic beta-ketoester formed by condensation of the activated meromycolic chain and the carboxylated acyl chain, upon reduction, leads to the mature mycolate, TMM (trehalose monomycolate). Mycolyltransferase (Ag85) then catalyzes the transfer of a mycolate from TMM to the cell wall arabinogalactan and to other TMMs to form mAGP and TDM (trehalose dimycolate), respectively.

Reactions
Malonyl-CoA + Acyl-carrier protein => Malonyl-[acyl-carrier protein]. Malonyl-CoA + Acyl-carrier protein <=> CoA + Malonyl-[acyl-carrier protein] (R01626, EC 2.3.1.39). Catalysed by [acyl-carrier-protein] S-malonyltransferase: fabD (EPYR_02313).
Apo-[acyl-carrier protein] => Acyl-carrier protein. CoA + Apo-[acyl-carrier protein] <=> Adenosine 3',5'-bisphosphate + Acyl-carrier protein (R01625, EC 2.7.8.7). Catalysed by holo-[acyl-carrier protein] synthase: acpS (EPYR_01068); enterobactin synthetase component D / holo-[acyl-carrier protein] synthase: ybtD (EPYR_01390).

Other genes on the map
acpP (EPYR_02311): Acyl carrier protein (ACP) [K02078]
